A KEGG organism pathway
Organism: Methylomarinovum caldicuralii (Prokaryotes > Bacteria > other Gammaproteobacteria > Methylomarinovum)
The steps and any description are KEGG's general ones. This genome's genes are matched to them by orthology.

[Reaction sequence 1]
1) D-Fructose 6-phosphate => D-Glucosamine 6-phosphate. L-Glutamine + D-Fructose 6-phosphate <=> L-Glutamate + D-Glucosamine 6-phosphate (R00768, EC 2.6.1.16). Catalysed by glutamine---fructose-6-phosphate transaminase (isomerizing): MIT9_P0780.
2) D-Glucosamine 6-phosphate <=> alpha-D-Glucosamine 1-phosphate. alpha-D-Glucosamine 1-phosphate <=> D-Glucosamine 6-phosphate (R02060, EC 5.4.2.10). Catalysed by phosphoglucosamine mutase: MIT9_P0450.
3) alpha-D-Glucosamine 1-phosphate => N-Acetyl-alpha-D-glucosamine 1-phosphate. Acetyl-CoA + alpha-D-Glucosamine 1-phosphate <=> CoA + N-Acetyl-alpha-D-glucosamine 1-phosphate (R05332, EC 2.3.1.157). Catalysed by bifunctional UDP-N-acetylglucosamine pyrophosphorylase / glucosamine-1-phosphate N-acetyltransferase: MIT9_P0779.
4) N-Acetyl-alpha-D-glucosamine 1-phosphate => UDP-N-acetyl-alpha-D-glucosamine. UTP + N-Acetyl-alpha-D-glucosamine 1-phosphate <=> Diphosphate + UDP-N-acetyl-alpha-D-glucosamine (R00416, EC 2.7.7.23). Catalysed by bifunctional UDP-N-acetylglucosamine pyrophosphorylase / glucosamine-1-phosphate N-acetyltransferase: MIT9_P0779.
5) UDP-N-acetyl-alpha-D-glucosamine => UDP-N-acetyl-3-(1-carboxyvinyl)-D-glucosamine. Phosphoenolpyruvate + UDP-N-acetyl-alpha-D-glucosamine <=> UDP-N-acetyl-3-(1-carboxyvinyl)-D-glucosamine + Orthophosphate (R00660, EC 2.5.1.7). Catalysed by UDP-N-acetylglucosamine 1-carboxyvinyltransferase: MIT9_P1057.
6) UDP-N-acetyl-3-(1-carboxyvinyl)-D-glucosamine => UDP-N-acetylmuramate. UDP-N-acetylmuramate + NAD+ <=> UDP-N-acetyl-3-(1-carboxyvinyl)-D-glucosamine + NADH + H+ (R03191, EC 1.3.1.98). Catalysed by UDP-N-acetylmuramate dehydrogenase: MIT9_P0292. Alternatively: UDP-N-acetylmuramate + NADP+ <=> UDP-N-acetyl-3-(1-carboxyvinyl)-D-glucosamine + NADPH + H+ (R03192, EC 1.3.1.98). Catalysed by UDP-N-acetylmuramate dehydrogenase: MIT9_P0292.

[Reaction sequence 2]
1) 1,6-Anhydro-N-acetyl-beta-muramate => N-Acetylmuramic acid 6-phosphate. ATP + 1,6-Anhydro-N-acetyl-beta-muramate + H2O <=> ADP + N-Acetylmuramic acid 6-phosphate (R12755, EC 2.7.1.170). Catalysed by anhydro-N-acetylmuramic acid kinase: MIT9_P2376.
2) N-Acetylmuramic acid 6-phosphate => N-Acetylmuramate. N-Acetylmuramic acid 6-phosphate + H2O <=> N-Acetylmuramate + Orthophosphate (R11785, EC 3.1.3.105). Catalysed by N-acetyl-D-muramate 6-phosphate phosphatase: MIT9_P0740.
3) N-Acetylmuramate => N-Acetylmuramic acid alpha-1-phosphate. N-Acetylmuramate + ATP <=> N-Acetylmuramic acid alpha-1-phosphate + ADP (R11024, EC 2.7.1.221). Catalysed by N-acetylmuramate 1-kinase: MIT9_P2400.
4) N-Acetylmuramic acid alpha-1-phosphate => UDP-N-acetylmuramate. N-Acetylmuramic acid alpha-1-phosphate + UTP <=> UDP-N-acetylmuramate + Diphosphate (R11025, EC 2.7.7.99). Catalysed by N-acetyl-alpha-D-muramate 1-phosphate uridylyltransferase: MIT9_P2399.

[Reaction sequence 3]
1) alpha-D-Glucose => alpha-D-Glucose 6-phosphate. ATP + alpha-D-Glucose <=> ADP + alpha-D-Glucose 6-phosphate (R01786, EC 2.7.1.2). Catalysed by glucokinase: MIT9_P0137.
2) alpha-D-Glucose 6-phosphate <=> D-Glucose 1-phosphate. D-Glucose 1-phosphate <=> alpha-D-Glucose 6-phosphate (R00959, EC 5.4.2.2). Catalysed by phosphoglucomutase: MIT9_P2475; phosphomannomutase / phosphoglucomutase: MIT9_P2259.
3) D-Glucose 1-phosphate <=> UDP-glucose. UTP + D-Glucose 1-phosphate <=> Diphosphate + UDP-glucose (R00289, EC 2.7.7.9). Catalysed by UTP--glucose-1-phosphate uridylyltransferase: MIT9_P0814.

[Reaction sequence 4]
1) D-Fructose 6-phosphate <=> D-Mannose 6-phosphate. D-Mannose 6-phosphate <=> D-Fructose 6-phosphate (R00772, EC 5.3.1.8). Catalysed by mannose-6-phosphate isomerase: MIT9_P0287; mannose-1-phosphate guanylyltransferase / mannose-6-phosphate isomerase: MIT9_P1475.
2) D-Mannose 6-phosphate <=> D-Mannose 1-phosphate (R01818, EC 5.4.2.8). Catalysed by phosphomannomutase: MIT9_P2373; phosphomannomutase / phosphoglucomutase: MIT9_P2259.
3) D-Mannose 1-phosphate <=> GDP-mannose. GTP + D-Mannose 1-phosphate <=> Diphosphate + GDP-mannose (R00885, EC 2.7.7.13). Catalysed by mannose-1-phosphate guanylyltransferase / mannose-6-phosphate isomerase: MIT9_P1475.

[Reaction sequence 5]
1) UDP-glucose => UDP-glucuronate. UDP-glucose + H2O + 2 NAD+ <=> UDP-glucuronate + 2 NADH + 2 H+ (R00286, EC 1.1.1.22). Catalysed by UDPglucose 6-dehydrogenase: MIT9_P1687.
2) UDP-glucuronate <=> UDP-D-galacturonate (R01385, EC 5.1.3.6). Catalysed by UDP-glucuronate 4-epimerase: MIT9_P2235.

[Further reactions]
UDP-glucose <=> UDP-alpha-D-galactose (R00291, EC 5.1.3.2). Catalysed by UDP-glucose 4-epimerase: MIT9_P1264.
UDP-N-acetyl-alpha-D-glucosamine <=> UDP-N-acetyl-D-mannosamine (R00420, EC 5.1.3.14). Catalysed by UDP-N-acetylglucosamine 2-epimerase (non-hydrolysing): MIT9_P1739.
N-Acetyl-D-glucosamine => N-Acetyl-alpha-D-glucosamine 1-phosphate. N-Acetyl-D-glucosamine + ATP <=> N-Acetyl-alpha-D-glucosamine 1-phosphate + ADP (R08968, EC 2.7.1.162, 2.7.1.-). Catalysed by N-acetylmuramate 1-kinase: MIT9_P2400.
Chitobiose => N-Acetyl-D-glucosamine. Chitobiose + H2O <=> 2 N-Acetyl-D-glucosamine (R00022, EC 3.2.1.52). Catalysed by beta-N-acetylhexosaminidase: MIT9_P2573.
alpha-D-Glucose 6-phosphate <=> beta-D-Fructose 6-phosphate (R02740, EC 5.3.1.9). Catalysed by glucose-6-phosphate isomerase: MIT9_P0005.
alpha-D-Glucose 6-phosphate <=> D-Fructose 6-phosphate (R13199, EC 5.3.1.9). Catalysed by glucose-6-phosphate isomerase: MIT9_P0005.
D-Glucose 1-phosphate <=> ADP-glucose. ATP + D-Glucose 1-phosphate <=> Diphosphate + ADP-glucose (R00948, EC 2.7.7.27). Catalysed by glucose-1-phosphate adenylyltransferase: MIT9_P1299.
GDP-L-fucose <=> GDP-4-dehydro-6-deoxy-D-mannose. GDP-L-fucose + NADP+ <=> GDP-4-dehydro-6-deoxy-D-mannose + NADPH + H+ (R05692, EC 1.1.1.271). Catalysed by GDP-L-fucose synthase: MIT9_P1848.

[Other genes on the map]
MIT9_P2234: UDP-N-acetyl-D-galactosamine dehydrogenase [K02474; EC 1.1.1.136, 1.1.1.-]
MIT9_P1307: bifunctional UDP-N-acetylglucosamine 2-epimerase/N-acetylmannosamine kinase [K18429; EC 3.2.1.184]
MIT9_P1308: N,N'-diacetyllegionaminate synthase [K18430; EC 2.5.1.101]
MIT9_P1305: CMP-N,N'-diacetyllegionaminic acid synthase [K18431; EC 2.7.7.82]
MIT9_P1849: GDPmannose 4,6-dehydratase [K01711; EC 4.2.1.47]

The pathway described above: Amino sugar and nucleotide sugar metabolism - Methylomarinovum caldicuralii
KEGG pathway mcau00520
Class: Metabolism > Glycan biosynthesis and metabolism

[Modules complete in this genome]
UDP-Glc biosynthesis, Glc => UDP-Glc (M00549)
UDP-GlcNAc biosynthesis, prokaryotes, Fru-6P => UDP-GlcNAc (M00909)
UDP-MurNAc biosynthesis, Fru-6P => UDP-MurNAc (M00995)
UDP-GlcA/GalA biosynthesis, UDP-Glc => UDP-GlcA => UDP-GalA (M00999)
UDP-MurNAc biosynthesis, anhMurNAc => UDP-MurNAc (M00996)
GDP-Man biosynthesis, Fru-6P => GDP-Man (M01000)
